Organism: Martelella radicis. Proteins placed by automatic annotation (unreviewed entries).

Sub-pathway: phosphatidylethanolamine from CDP-diacylglycerol
Step 2 of 2: phosphatidylserine decarboxylase (EC 4.1.1.65). Genes: psd (GGR30_000685, A0A7W6P8K7)
  a 1,2-diacyl-sn-glycero-3-phospho-L-serine + H(+) = a 1,2-diacyl-sn-glycero-3-phosphoethanolamine + CO2 [RHEA:20828]

Pathway: phosphatidylethanolamine biosynthesis (phospholipid metabolism) in Martelella radicis.
